MapMan bin: Phytohormone action > signalling peptides > CRP (cysteine-rich-peptide) category > RALF/RALFL-peptide activity > RALF/RALFL-precursor polypeptide
Species: Davidia involucrata
Database: MapMan bin assignment (PLAZA 5.0)
Identifier: 11.10.2.4.1
Parent bin: Phytohormone action > signalling peptides > CRP (cysteine-rich-peptide) category > RALF/RALFL-peptide activity

Genes assigned to this bin (13):
- Dinv05824
- Dinv17323
- Dinv19718
- Dinv20184
- Dinv27197
- Dinv29741
- Dinv29994
- Dinv30805
- Dinv38165
- Dinv39838
- Dinv40341
- Dinv40573
- Dinv44382
